Organism: Duganella guangzhouensis. Proteins placed by automatic annotation (unreviewed entries).

Sub-pathway: isopentenyl diphosphate from 1-deoxy-D-xylulose 5-phosphate
Step 1 of 6: 1-deoxy-D-xylulose-5-phosphate reductoisomerase (EC 1.1.1.267). Genes: dxr (GJ699_08455, A0A6I2KWT9)
  2-C-methyl-D-erythritol 4-phosphate + NADP(+) = 1-deoxy-D-xylulose 5-phosphate + NADPH + H(+) [RHEA:13717]
Step 2 of 6: 2-C-methyl-D-erythritol 4-phosphate cytidylyltransferase (EC 2.7.7.60). Genes: ispD (GJ699_03045, A0A6I2KT71)
  2-C-methyl-D-erythritol 4-phosphate + CTP + H(+) = 4-CDP-2-C-methyl-D-erythritol + diphosphate [RHEA:13429]
Step 3 of 6: 4-(cytidine 5'-diphospho)-2-C-methyl-D-erythritol kinase (EC 2.7.1.148). Genes: ispE (GJ699_27415, A0A6I2L7J9)
  4-CDP-2-C-methyl-D-erythritol + ATP = 4-CDP-2-C-methyl-D-erythritol 2-phosphate + ADP + H(+) [RHEA:18437]
Step 4 of 6: 2-C-methyl-D-erythritol 2,4-cyclodiphosphate synthase (EC 4.6.1.12). Genes: ispF (GJ699_03040, A0A6I2KU35)
  4-CDP-2-C-methyl-D-erythritol 2-phosphate = 2-C-methyl-D-erythritol 2,4-cyclic diphosphate + CMP [RHEA:23864]
Step 5 of 6: (E)-4-hydroxy-3-methylbut-2-enyl-diphosphate synthase (flavodoxin) (EC 1.17.7.3). Genes: ispG (GJ699_04030, A0A6I2KXK0)
  (2E)-4-hydroxy-3-methylbut-2-enyl diphosphate + oxidized [flavodoxin] + H2O + 2 H(+) = 2-C-methyl-D-erythritol 2,4-cyclic diphosphate + reduced [flavodoxin] [RHEA:43604]
Step 6 of 6: 4-hydroxy-3-methylbut-2-enyl diphosphate reductase (EC 1.17.7.4). Genes: ispH (GJ699_19545, A0A6I2L2U5)
  isopentenyl diphosphate + 2 oxidized [2Fe-2S]-[ferredoxin] + H2O = (2E)-4-hydroxy-3-methylbut-2-enyl diphosphate + 2 reduced [2Fe-2S]-[ferredoxin] + 2 H(+) [RHEA:24488]
  dimethylallyl diphosphate + 2 oxidized [2Fe-2S]-[ferredoxin] + H2O = (2E)-4-hydroxy-3-methylbut-2-enyl diphosphate + 2 reduced [2Fe-2S]-[ferredoxin] + 2 H(+) [RHEA:24825]

Pathway: isopentenyl diphosphate biosynthesis via DXP pathway (isoprenoid biosynthesis) in Duganella guangzhouensis.
